MapMan bin: Cell cycle organisation > mitosis and meiosis > meiotic recombination > DNA strand exchange > HOP2-MND1 presynaptic filament stabilization complex > component HOP2
Species: Setaria viridis
Database: MapMan bin assignment (PLAZA 5.0)
Identifier: 13.3.5.4.5.2
Parent bin: Cell cycle organisation > mitosis and meiosis > meiotic recombination > DNA strand exchange > HOP2-MND1 presynaptic filament stabilization complex

Genes assigned to this bin (1):
- LOC117840693 (homologous-pairing protein 2 homolog)
